Isoprenoid biosynthesis in Nonlabens dokdonensis DSW-6

Genome GCF_000332115.1 (Bacteroidota); 6 of 18 orthologous groups present.

- GpsA, Glycerol-3-phosphate dehydrogenase (COG0240; EC 1.1.1.94): DDD_RS05415 (WP_015361773.1, 331 aa)
- HMG1, Hydroxymethylglutaryl-CoA reductase (COG1257; EC 1.1.1.34): DDD_RS09700 (WP_015362664.1, 435 aa)
- ERG12, Mevalonate kinase (COG1577; EC 2.7.1.36): DDD_RS09325 (WP_015362588.1, 312 aa), DDD_RS09465 (WP_111474705.1, 307 aa)
- MVD1, Mevalonate pyrophosphate decarboxylase (COG3407; EC 4.1.1.33): DDD_RS09320 (WP_111474713.1, 338 aa)
- Idi, Isopentenyldiphosphate isomerase (COG1443; EC 5.3.3.2): DDD_RS09955 (WP_041567083.1, 170 aa)
- IspA, Geranylgeranyl pyrophosphate synthase (COG0142; EC 2.5.1.10): DDD_RS08475 (WP_015362412.1, 327 aa), DDD_RS09245 (WP_015362570.1, 325 aa)
Not found in this genome: GlpA (COG0578), DAK1 (COG2376), GldA (COG0371), PksG (COG3425), ERG8 (COG3890), LldD (COG1304), Dxr (COG0743), IspD (COG1211), IspE (COG1947), IspF (COG0245), IspG (COG0821), IspH (COG0761)
